# Toluene degradation - Paraconexibacter antarcticus
KEGG pathway parn00623
Organism: Paraconexibacter antarcticus (Prokaryotes > Bacteria > Actinomycetota > Paraconexibacter)
Projected from a reference pathway through KEGG orthologs, so not all of it need apply to this organism.
Class: Metabolism > Xenobiotics biodegradation and metabolism

## Reactions
Benzyl alcohol => Benzaldehyde. Benzyl alcohol + NAD+ <=> Benzaldehyde + NADH + H+ (R01763, EC 1.1.1.90). Catalysed by aryl-alcohol dehydrogenase: NBH00_14965, NBH00_20005.
3-Chloro-2-methyldienelactone => 3-Chloro-2-methylmaleylacetate. 3-Chloro-2-methyldienelactone + H2O <=> 3-Chloro-2-methylmaleylacetate (R09220, EC 3.1.1.45). Catalysed by carboxymethylenebutenolidase: NBH00_23500, NBH00_11040.
2-Chloro-5-methyl-cis-dienelactone => 2-Chloro-5-methylmaleylacetate. 2-Chloro-5-methyl-cis-dienelactone + H2O <=> 2-Chloro-5-methylmaleylacetate (R09222, EC 3.1.1.45). Catalysed by carboxymethylenebutenolidase: NBH00_23500, NBH00_11040.
